FoF1-type ATP synthase in Adhaeretor mobilis HG15A2

Genome GCF_007741515.1 (Planctomycetota); 8 of 12 orthologous groups present.

- AtpA, FoF1-type ATP synthase, alpha subunit (COG0056; EC 7.1.2.2): HG15A2_RS14255 (WP_145060863.1, 512 aa)
  ATP + H2O + 4 H(+)(in) = ADP + phosphate + 5 H(+)(out)
- AtpD, FoF1-type ATP synthase, beta subunit (COG0055; EC 7.1.2.2): HG15A2_RS14245 (WP_145060861.1, 483 aa)
  ATP + H2O + 4 H(+)(in) = ADP + phosphate + 5 H(+)(out)
- AtpG, FoF1-type ATP synthase, gamma subunit (COG0224; EC 7.1.2.2): HG15A2_RS14250 (WP_145060862.1, 294 aa)
  ATP + H2O + 4 H(+)(in) = ADP + phosphate + 5 H(+)(out)
- AtpH, FoF1-type ATP synthase, delta subunit (COG0712; EC 7.1.2.2): HG15A2_RS14260 (WP_145060864.1, 218 aa)
  ATP + H2O + 4 H(+)(in) = ADP + phosphate + 5 H(+)(out)
- AtpC, FoF1-type ATP synthase, epsilon subunit (COG0355; EC 7.1.2.2): HG15A2_RS14240 (WP_145060860.1, 134 aa)
  ATP + H2O + 4 H(+)(in) = ADP + phosphate + 5 H(+)(out)
- AtpB, FoF1-type ATP synthase, membrane subunit a (COG0356; EC 7.1.2.2): HG15A2_RS14275 (WP_145060867.1, 433 aa)
  ATP + H2O + 4 H(+)(in) = ADP + phosphate + 5 H(+)(out)
- AtpF, FoF1-type ATP synthase, membrane subunit b or b' (COG0711; EC 7.1.2.2): HG15A2_RS14265 (WP_145060865.1, 217 aa)
  ATP + H2O + 4 H(+)(in) = ADP + phosphate + 5 H(+)(out)
- AtpE, FoF1-type ATP synthase, membrane subunit c/Archaeal/vacuolar-type H+-ATPase, subunit K (COG0636; EC 7.1.2.2): HG15A2_RS14270 (WP_246117968.1, 84 aa)
  ATP + H2O + 4 H(+)(in) = ADP + phosphate + 5 H(+)(out)
Not found in this genome: AtpI (COG3312), AtpZ (COG5336), Atp1 (COG5756), AtpR (COG5757)
